Rad18
Organism: Rattus norvegicus (translated from human by orthology)
Evidence: text mining, prediction, high-throughput screens or automatic expansion of pathway diagrams; not curated as such by hand
Identifier: A0JPN0

Text-mined or predicted regulation:
Gsk3b acts on Rad18 [NetworKIN; PMID 17570479]
Mapk8 acts on Rad18 [NetworKIN; PMID 17570479]
E2f4 regulates transcription of Rad18 [ENCODE-proximal, HTRIdb, PAZAR, DoRothEA confidence D; PMID 17531812]
Transcription factors without a cited paper, each regulates transcription of Rad18: A0A8I5ZMQ8, Egr1, Ets1, Foxa1, Foxp1, Gata2, Gata3, Hnf4a, Prdm14, Tfap2c, Tp53 [PAZAR, DoRothEA confidence D]; A6K0R2 [ReMap, DoRothEA confidence D]
Phosphorylation at Ser99 by Gsk3b [KEA; PMID 17570479]